Organism: Zea mays Oh43
Source: MaizeGDB_E2P2_Oh43 E2P2 pathway table (computationally predicted pathway/genome database)

Steps:
1. 2'-deoxymugineate + 2-oxoglutarate + dioxygen => H+ + mugineate + succinate + CO2 (EC 1.14.11.24)
   enzyme: 2'-deoxymugineic-acid 2'-dioxygenase, encoded by Zm00039ab118190, Zm00039ab139590, Zm00039ab195270, Zm00039ab269330, Zm00039ab316700
2. mugineate + 2-oxoglutarate + dioxygen => 3-epihydroxymugineate + succinate + CO2 (EC 1.14.11.25)
   no enzyme is linked to this step in the database
3. 2'-deoxymugineate + 2-oxoglutarate + dioxygen => 3-epihydroxy-2'-deoxymugineate + succinate + CO2 + H+ (EC 1.14.11.25)
   no enzyme is linked to this step in the database

Genes (5): Zm00039ab118190, Zm00039ab139590, Zm00039ab195270, Zm00039ab269330, Zm00039ab316700

The pathway described above is: hydroxylated mugineic acid phytosiderophore biosynthesis

Identifier: PWY-5925
Synonyms: MA biosynthesis
Pathway class: Siderophore and Metallophore Biosynthesis
Linked pathways: 2'-deoxymugineate -> 2'-deoxymugineic acid phytosiderophore biosynthesis
Expected taxonomic range: Poales
Expected taxonomic range: Poales
References: PMID 11117263, 8061321, 11346963, 9952442

Summary (from the reference record of this pathway):
Graminaceous plants use the chelating method for iron absorption also referred to as Fe(III)-phytosiderophore transport or strategy II Fe-uptake. Fe-chelating compounds are secreted into the rhizopshere, these compounds have six coordination sites (3 -COOH, 2 -NH and 1 -OH) that bind to Fe. These compounds are called mugineate family siderophores and seven compounds have been identified. Extensive biochemical and physiological studies have resulted in the entire pathway being worked out along with the corresponding genes being cloned [PMID 8061321]. Variations in the amounts of phytosiderophore secreted leading to increased tolerance in some species allows the possibility of engineering the critical enzymes into non-resistant species[PMID 11346963]. Hordeum vulgare secretes very high amounts of mugineate's including the hydroxylated ones 3-epihydroxy-2'-deoxymugineate and 3-epihydroxymugineate and is also the most resistant to Fe-deficieny [PMID 9952442].
